MapMan bin: Carbohydrate metabolism > nucleotide sugar biosynthesis > nucleotide rhamnose biosynthesis
Species: Lotus japonicus
Database: MapMan bin assignment (MapMan store resource 543)
Identifier: 3.13.6
Parent bin: Carbohydrate metabolism > nucleotide sugar biosynthesis
Child terms with annotated genes: Carbohydrate metabolism > nucleotide sugar biosynthesis > nucleotide rhamnose biosynthesis > UDP-L-rhamnose synthase (RHM) (4); Carbohydrate metabolism > nucleotide sugar biosynthesis > nucleotide rhamnose biosynthesis > dTDP-rhamnose synthase (NRS-ER) (4)

Carbohydrate metabolism > nucleotide sugar biosynthesis > nucleotide rhamnose biosynthesis > UDP-L-rhamnose synthase (RHM) (4):
- lotjagi3g1v0039200
- lotjagi3g1v0039300
- lotjagi5g1v0066900
- lotjagi6g1v0169900_lc

Carbohydrate metabolism > nucleotide sugar biosynthesis > nucleotide rhamnose biosynthesis > dTDP-rhamnose synthase (NRS-ER) (4):
- lotjagi3g1v0039300
- lotjagi3g1v0039200
- lotjagi2g1v0430400
- lotjagi4g1v0218100
